Pathway: Amino sugar and nucleotide sugar metabolism - Methanobrevibacter intestini G0370_i3
KEGG pathway mine00520
Organism: Methanobrevibacter intestini G0370_i3
Genes are placed on KEGG's reference pathway by orthology. The organism may not use every step.
Only part of this genome's gene assignments is listed here.
Class: Metabolism > Glycan biosynthesis and metabolism

Reactions
  UDP-glucose <=> UDP-alpha-D-galactose (R00291, EC 5.1.3.2). Catalysed by UDP-glucose 4-epimerase: galE (ACMC9J_00585).

Modules complete in this genome
  UDP-Galf biosynthesis, UDP-Glc => UDP-Galf (M01004)
